EMBL GEMs Desulfovibrio gigas DSM 1382 ATCC 19364: Cofactor and Prosthetic Group Biosynthesis
Organism: Desulfovibrio gigas DSM 1382 ATCC 19364
105 reactions and 81 genes.
The model file names no subsystems; reactions are grouped by the subsystem or pathway that their identifiers have in BiGG, VMH, KEGG or MetaCyc, so a group may be only a fragment of its pathway.

- Chorismate + L-Glutamine -> 4-amino-4-deoxychorismate + L-Glutamate in the cytosol. 4-amino-4-deoxychorismate synthase (EC 2.6.1.85), encoded by WP_081696964.1.
- 4-amino-4-deoxychorismate -> 4-Aminobenzoate + H+ + Pyruvate in the cytosol. 4-aminobenzoate synthase (EC 4.1.3.38), encoded by WP_021759992.1 or WP_081696964.1.
- 4-Aminobenzoate + 6-hydroxymethyl-dihydropterin pyrophosphate -> Dihydropteroate + Diphosphate in the cytosol. Dihydropteroate synthase (EC 2.5.1.15), encoded by WP_021758841.1.
- ATP + Dihydropteroate + L-Glutamate -> ADP + 7,8-Dihydrofolate + H+ + Phosphate in the cytosol. Dihydrofolate synthase (EC 6.3.2.17), encoded by WP_021758841.1 or WP_081696785.1.
- 7,8-Dihydrofolate + H+ + NADPH <-> NADP+ + 5,6,7,8-Tetrahydrofolate in the cytosol. Dihydrofolate reductase (EC 1.5.1.3), no gene assigned.
- Glyceraldehyde 3-phosphate + H+ + Pyruvate -> CO2 + 1-deoxy-D-xylulose 5-phosphate in the cytosol. 1-deoxy-D-xylulose 5-phosphate synthase (EC 2.2.1.7), encoded by WP_034607118.1.
- 1-deoxy-D-xylulose 5-phosphate + H+ + NADPH -> 2-C-methyl-D-erythritol 4-phosphate + NADP+ in the cytosol. 1-deoxy-D-xylulose reductoisomerase (EC 1.1.1.267), encoded by WP_021762212.1.
- 2-C-methyl-D-erythritol 4-phosphate + CTP + H+ -> 4-(cytidine 5'-diphospho)-2-C-methyl-D-erythritol + Diphosphate in the cytosol. 2-C-methyl-D-erythritol 4-phosphate cytidylyltransferase (EC 2.7.7.60), encoded by WP_021761540.1.
- 4-(cytidine 5'-diphospho)-2-C-methyl-D-erythritol + ATP -> 2-phospho-4-(cytidine 5'-diphospho)-2-C-methyl-D-erythritol + ADP + H+ in the cytosol. 4-(cytidine 5'-diphospho)-2-C-methyl-D-erythritol kinase (EC 2.7.1.148), encoded by WP_021762196.1.
- 2-phospho-4-(cytidine 5'-diphospho)-2-C-methyl-D-erythritol -> 2-C-methyl-D-erythritol 2,4-cyclodiphosphate + CMP in the cytosol. 2-C-methyl-D-erythritol 2,4-cyclodiphosphate synthase (EC 4.6.1.12), encoded by WP_021761540.1.
- 2-C-methyl-D-erythritol 2,4-cyclodiphosphate + NADH -> 1-hydroxy-2-methyl-2-(E)-butenyl 4-diphosphate + H2O + NAD+ in the cytosol. 2C-methyl-D-erythritol 2,4 cyclodiphosphate dehydratase, encoded by WP_081696893.1.
- H+ + 1-hydroxy-2-methyl-2-(E)-butenyl 4-diphosphate + NADH -> Dimethylallyl diphosphate + H2O + NAD+ in the cytosol. 1-hydroxy-2-methyl-2-(E)-butenyl 4-diphosphate reductase (dmpp) (EC 1.17.1.2), encoded by WP_021759239.1 or WP_027193062.1.
- Dimethylallyl diphosphate + Isopentenyl diphosphate -> Geranyl diphosphate + Diphosphate in the cytosol. Dimethylallyltranstransferase (EC 2.5.1.1), encoded by WP_021760045.1 or WP_081696751.1.
- Geranyl diphosphate + Isopentenyl diphosphate -> Farnesyl diphosphate + Diphosphate in the cytosol. Geranyltranstransferase (EC 2.5.1.10), encoded by WP_021760045.1 or WP_081696751.1.
- Farnesyl diphosphate + 5 Isopentenyl diphosphate -> All-trans-Octaprenyl diphosphate + 5 Diphosphate in the cytosol. Octaprenyl pyrophosphate synthase (EC 2.5.1.90), encoded by WP_021760045.1.
- 1,4-Dihydroxy-2-naphthoate + H+ + All-trans-Octaprenyl diphosphate -> 2-Demethylmenaquinol 8 + CO2 + Diphosphate in the cytosol. 1,4-dihydroxy-2-naphthoate octaprenyltransferase (EC 2.5.1.74), encoded by WP_021760184.1 and WP_051286471.1.
- 2-Demethylmenaquinol 8 + S-Adenosyl-L-methionine -> S-Adenosyl-L-homocysteine + H+ + Menaquinol 8 in the cytosol. S-adenosylmethione:2-demthylmenaquinole methyltransferase (menaquinone 8) (EC 2.1.1.163), encoded by WP_021759951.1 or WP_021760042.1.
- 4-Hydroxybenzoate + All-trans-Octaprenyl diphosphate -> 3-Octaprenyl-4-hydroxybenzoate + Diphosphate in the cytosol. Hydroxybenzoate octaprenyltransferase (EC 2.5.1.39), no gene assigned.
- 3-Octaprenyl-4-hydroxybenzoate + H+ -> 2-Octaprenylphenol + CO2 in the cytosol. Octaprenyl-hydroxybenzoate decarboxylase (EC 4.1.1.98), encoded by WP_021759730.1 or WP_051286471.1 or (WP_021759730.1 and WP_051286471.1).
- 2-Octaprenylphenol + 0.5 O2 -> 2-Octaprenyl-6-hydroxyphenol in the cytosol. 2-Octaprenylphenol hydroxylase, encoded by WP_027193197.1.
- Farnesyl diphosphate + 8 Isopentenyl diphosphate -> 8 Diphosphate + Undecaprenyl diphosphate in the cytosol. Undecaprenyl diphosphate synthase (EC 2.5.1, 2.5.1.31, 2.5.1.), encoded by WP_021762214.1.
- Isopentenyl diphosphate <-> Dimethylallyl diphosphate in the cytosol. Isopentenyl-diphosphate D-isomerase (EC 5.3.3.2), encoded by WP_021758873.1.
- H+ + 1-hydroxy-2-methyl-2-(E)-butenyl 4-diphosphate + NADH -> H2O + Isopentenyl diphosphate + NAD+ in the cytosol. 1-hydroxy-2-methyl-2-(E)-butenyl 4-diphosphate reductase (ipdp) (EC 1.17.1.2), encoded by WP_021759239.1 or WP_027193062.1.
- 1-deoxy-D-xylulose 5-phosphate + NAD+ + O-Phospho-4-hydroxy-L-threonine -> CO2 + H+ + 2 H2O + NADH + Pyridoxine 5'-phosphate + Phosphate in the cytosol. Pyridoxine 5'-phosphate synthase, encoded by WP_021761235.1 and WP_081696794.1.
- O2 + Pyridoxine 5'-phosphate -> Hydrogen peroxide + Pyridoxal 5'-phosphate in the cytosol. Pyridoxine 5'-phosphate oxidase (EC 1.4.3.5), encoded by WP_027193111.1.
- D-Alanine + Pyridoxal 5'-phosphate -> Pyridoxamine 5'-phosphate + Pyruvate in the cytosol. D-alanine transaminase, no gene assigned.
- H2O + O2 + Pyridoxamine 5'-phosphate -> Hydrogen peroxide + Ammonium + Pyridoxal 5'-phosphate in the cytosol. Pyridoxamine 5'-phosphate oxidase (EC 1.4.3.5), encoded by WP_027193111.1.
- ATP + L-Cysteine + 1-deoxy-D-xylulose 5-phosphate + L-Tyrosine -> 4-Methyl-5-(2-phosphoethyl)-thiazole + L-Alanine + AMP + CO2 + H+ + H2O + Diphosphate + 4-Hydroxy-benzyl alcohol in the cytosol. Thiazole phosphate synthesis, no gene assigned.
- 2-Methyl-4-amino-5-hydroxymethylpyrimidine diphosphate + 4-Methyl-5-(2-phosphoethyl)-thiazole + H+ -> Diphosphate + Thiamin monophosphate in the cytosol. Thiamine-phosphate diphosphorylase (EC 2.5.1.3), encoded by WP_021761318.1 or WP_051286411.1.
- ATP + Thiamin monophosphate -> ADP + Thiamine diphosphate in the cytosol. Thiamine-phosphate kinase (EC 2.7.4.16), encoded by WP_051286246.1.
- ATP + L-Glutamate + TRNA (Glu) -> AMP + L-Glutamyl-tRNA(Glu) + Diphosphate in the cytosol. Glutamyl-tRNA synthetase (EC 6.1.1.24), encoded by WP_021760512.1 or WP_021762324.1.
- L-Glutamyl-tRNA(Glu) + H+ + NADPH -> L-Glutamate 1-semialdehyde + NADP+ + TRNA (Glu) in the cytosol. Glutamyl-tRNA reductase (EC 1.2.1.70), encoded by WP_021761299.1.
- L-Glutamate 1-semialdehyde <-> 5-Amino-4-oxopentanoate in the cytosol. Glutamate-1-semialdehyde aminotransferase (EC 5.4.3.8), encoded by WP_021760037.1.
- 2 5-Amino-4-oxopentanoate -> H+ + 2 H2O + Porphobilinogen in the cytosol. Porphobilinogen synthase (EC 4.2.1.24), encoded by WP_021761373.1.
- H2O + 4 Porphobilinogen -> Hydroxymethylbilane + 4 Ammonium in the cytosol. Hydroxymethylbilane synthase (EC 4.3.1.8), encoded by WP_021758939.1.
- Hydroxymethylbilane -> H2O + Uroporphyrinogen III in the cytosol. Uroporphyrinogen-III synthase (EC 4.2.1.75), encoded by WP_021760327.1.
- 2 S-Adenosyl-L-methionine + Uroporphyrinogen III -> 2 S-Adenosyl-L-homocysteine + Dihydrosirohydrochlorin + H+ in the cytosol. Uroporphyrinogen methyltransferase (EC 2.1.1.107), encoded by WP_021760327.1 or WP_021761297.1.
- Dihydrosirohydrochlorin + NAD+ -> H+ + NADH + Sirohydrochlorin in the cytosol. Sirohydrochlorin dehydrogenase (NAD) (EC 1.3.1.76), encoded by WP_021761297.1.
- Fe2+ + Sirohydrochlorin -> 3 H+ + Siroheme in the cytosol. Sirohydrochlorin ferrochelatase (EC 4.99.1.4), encoded by WP_021761297.1.
- L-Glutamate + 2-Oxo-3-hydroxy-4-phosphobutanoate <-> 2-Oxoglutarate + O-Phospho-4-hydroxy-L-threonine in the cytosol. O-Phospho-4-hydroxy-L-threonine:2-oxoglutarate aminotransferase (EC 2.6.1.52), encoded by WP_021759990.1.
- 2-Demethylmenaquinone 8 + S-Adenosyl-L-methionine -> S-Adenosyl-L-homocysteine + H+ + Menaquinone 8 in the cytosol. S-adenosylmethione:2-demethylmenaquinone methyltransferase, encoded by WP_021760042.1.
- L-Aspartate + Menaquinone 8 -> H+ + Iminoaspartate + Menaquinol 8 in the cytosol. L-aspartate oxidase, encoded by WP_021759681.1.
- Dihydroxyacetone phosphate + Iminoaspartate -> 2 H2O + Phosphate + Quinolinate in the cytosol. Quinolinate synthase (EC 2.5.1.72), encoded by WP_021760956.1.
- 2 H+ + 5-Phospho-alpha-D-ribose 1-diphosphate + Quinolinate -> CO2 + Nicotinate D-ribonucleotide + Diphosphate in the cytosol. Nicotinate-nucleotide diphosphorylase (carboxylating) (EC 2.4.2.19), encoded by WP_021760955.1.
- 5-amino-1-(5-phospho-D-ribosyl)imidazole + H2O + NAD+ -> 4-Amino-2-methyl-5-phosphomethylpyrimidine + 2 Formate + 3 H+ + NADH in the cytosol. 4-amino-2-methyl-5-phosphomethylpyrimidine synthetase, encoded by WP_021760436.1.
- 4-Amino-2-methyl-5-phosphomethylpyrimidine + ATP -> 2-Methyl-4-amino-5-hydroxymethylpyrimidine diphosphate + ADP in the cytosol. Phosphomethylpyrimidine kinase (EC 2.7.4.7), encoded by WP_051286411.1.
- L-Aspartate + H+ -> Beta-Alanine + CO2 in the cytosol. Aspartate 1-decarboxylase (EC 4.1.1.15), encoded by WP_021761274.1.
- Beta-Alanine + ATP + (R)-Pantoate -> AMP + H+ + (R)-Pantothenate + Diphosphate in the cytosol. Pantothenate synthase (EC 6.3.2.1), encoded by WP_021759850.1.
- ATP + (R)-Pantothenate -> D-4'-Phosphopantothenate + ADP + H+ in the cytosol. Pantothenate kinase (EC 2.7.1.33), encoded by WP_021759275.1.
- D-4'-Phosphopantothenate + CTP + L-Cysteine -> N-((R)-4-Phosphopantothenoyl)-L-cysteine + CMP + H+ + Diphosphate in the cytosol. Phosphopantothenate-cysteine ligase (EC 6.3.2.5), encoded by WP_021759454.1.
- N-((R)-4-Phosphopantothenoyl)-L-cysteine + H+ -> CO2 + Pantetheine 4'-phosphate in the cytosol. Phosphopantothenoylcysteine decarboxylase (EC 4.1.1.36), encoded by WP_021759454.1.
- ATP + H+ + Pantetheine 4'-phosphate -> Dephospho-CoA + Diphosphate in the cytosol. Pantetheine-phosphate adenylyltransferase (EC 2.7.7.3), encoded by WP_021758536.1.
- ATP + Dephospho-CoA -> ADP + CoA + H+ in the cytosol. Dephospho-CoA kinase (EC 2.7.1.24), no gene assigned.
- L-Aspartate + Ubiquinone-8 -> H+ + Iminoaspartate + Ubiquinol-8 in the cytosol. L-aspartate oxidase, encoded by WP_021759681.1.
- L-Aspartate + Fumarate -> H+ + Iminoaspartate + Succinate in the cytosol. L-aspartate oxidase (EC 1.5.99), encoded by WP_021759681.1.
- L-Aspartate + O2 -> H+ + Hydrogen peroxide + Iminoaspartate in the cytosol. L-aspartate oxidase (EC 1.4.3.16), encoded by WP_021759681.1.
- Dethiobiotin + 2 Sulfur <-> Biotin + Hydrogen sulfide in the cytosol. Biotin synthase (EC 2.8.1.6), no gene assigned.
- GTP + H2O -> Cyclic pyranopterin monophosphate + Diphosphate in the cytosol. Cyclic pyranopterin monophosphate synthase (EC 4.1.99.18), encoded by WP_021759501.1 and WP_051286395.1.
- Cyclic pyranopterin monophosphate + Cu2+ + 2 MoaD Protein with thiocarboxylate -> 5 H+ + 2 MoaD Protein with carboxylate + Molybdopterin in the cytosol. Molybdopterin synthase, no gene assigned.
- ATP + H+ + MoaD Protein with carboxylate -> MoaD Protein with bound AMP + Diphosphate in the cytosol. Molybdopterin synthase sulfurylase, encoded by WP_021761484.1.
- IscS with bound sulfur + MoaD Protein with bound AMP + NADH -> AMP + IscS sulfur acceptor protein + MoaD Protein with thiocarboxylate + NAD+ in the cytosol. MoaD sulfuration (nadh, assumed), no gene assigned.
- L-Cysteine + IscS sulfur acceptor protein -> L-Alanine + IscS with bound sulfur in the cytosol. ISC Cysteine desulfuration, encoded by WP_021761060.1.
- [2Fe-1S] desulfurated iron-sulfur cluster + IscS with bound sulfur + IscU scaffold protein -> 4 H+ + IscS sulfur acceptor protein + IscU with bound [2Fe-2S] cluster in the cytosol. ISC [2Fe-2S] regeneration, encoded by WP_021761060.1 and WP_081696693.1.
- FADH2 + 2 Fe2+ + 2 IscS with bound sulfur + IscU with bound [2Fe-2S] cluster -> FAD + 6 H+ + 2 IscS sulfur acceptor protein + IscU with two bound [2Fe-2S] clusters in the cytosol. ISC [2Fe-2S] Synthesis II, encoded by WP_021761060.1 and WP_081696693.1.
- FADH2 + 2 H+ + IscU with two bound [2Fe-2S] clusters -> FAD + IscU with bound [4Fe-4S] cluster in the cytosol. ISC [4Fe-4S] Reduction, encoded by WP_021761060.1 and WP_081696693.1.
- 4 H+ + IscU with bound [4Fe-4S] cluster -> [4Fe-4S] iron-sulfur cluster + IscU scaffold protein in the cytosol. ISC [4Fe-4S] Transfer, encoded by WP_021761060.1 and WP_081696693.1.
- [4Fe-4S] iron-sulfur cluster + 2 S-Adenosyl-L-methionine + H+ + NAD+ + Octanoate (protein bound) -> [2Fe-2S] iron-sulfur cluster + 2 5'-Deoxyadenosine + 2 Fe2+ + Lipoate (protein bound) + 2 L-Methionine + NADH in the cytosol. Lipoate synthase, encoded by WP_021761869.1.
- [2Fe-2S] iron-sulfur cluster + S-Adenosyl-L-methionine + Dethiobiotin -> [2Fe-1S] desulfurated iron-sulfur cluster + Biotin + 5'-Deoxyadenosine + H+ + L-Methionine in the cytosol. Biotin synthase, encoded by WP_081696707.1.
- 5'-Deoxyadenosine + H2O -> 5'-deoxyribose + Adenine in the cytosol. 5'-deoxyadenosine nuclosidase, no gene assigned.
- 4 H+ + IscU with bound [2Fe-2S] cluster -> [2Fe-2S] iron-sulfur cluster + IscU scaffold protein in the cytosol. ISC [2Fe-2S] Transfer, encoded by WP_021761060.1 and WP_081696693.1.
- ATP + H+ + Molybdopterin -> Adenylated molybdopterin + Diphosphate in the cytosol. Molybdopterin adenylyltransferase (EC 2.7.7.75), encoded by WP_021760185.1.
- Molybdenum cofactor + Adenylated molybdopterin -> AMP + Bis-molybdenum cofactor + Cu2+ in the cytosol. Bis-molybdenum cofactor synthase, encoded by WP_021759217.1 or WP_021760996.1 or WP_021761885.1.
- Bis-molybdenum cofactor + GTP + H+ -> Bis-molybdopterin mono-guanine dinucleotide + Diphosphate in the cytosol. Bis-molybdopterin guanine dinucleotide synthase (single GDP), encoded by WP_021759343.1 or WP_021759344.1.
- Bis-molybdopterin mono-guanine dinucleotide + GTP + H+ -> Bis-molybdopterin guanine dinucleotide + Diphosphate in the cytosol. Bis-molybdopterin guanine dinucleotide synthase, encoded by WP_021759343.1 or WP_021759344.1.
- 2 H+ + Molybdate + Adenylated molybdopterin -> AMP + Cu2+ + H2O + Molybdenum cofactor in the cytosol. Molybdenum cofactor synthase, encoded by WP_021759217.1 or WP_021760996.1 or WP_021761885.1.
- D-Ribulose 5-phosphate -> 3,4-dihydroxy-2-butanone 4-phosphate + Formate + H+ in the cytosol. 3,4-Dihydroxy-2-butanone-4-phosphate synthase (EC 4.1.99.12), encoded by WP_021760322.1 or WP_021760559.1.
- 4-(1-D-Ribitylamino)-5-aminouracil + 3,4-dihydroxy-2-butanone 4-phosphate -> 6,7-Dimethyl-8-(1-D-ribityl)lumazine + 2 H2O + Phosphate in the cytosol. Riboflavin synthase (EC 2.5.1.78), encoded by WP_021760558.1 or (WP_021760558.1 and WP_021760561.1).
- 2 6,7-Dimethyl-8-(1-D-ribityl)lumazine -> 4-(1-D-Ribitylamino)-5-aminouracil + Riboflavin in the cytosol. Riboflavin synthase (EC 2.5.1.9), encoded by WP_021760558.1 and WP_021760561.1.
- ATP + Riboflavin -> ADP + FMN + H+ in the cytosol. Riboflavin kinase (EC 2.7.1.26), encoded by WP_021759636.1.
- ATP + FMN + H+ -> FAD + Diphosphate in the cytosol. FMN adenylyltransferase (EC 2.7.7.2), encoded by WP_021759636.1.
- D-Erythrose 4-phosphate + H2O + NAD+ <-> 4-Phospho-D-erythronate + 2 H+ + NADH in the cytosol. Erythrose 4-phosphate dehydrogenase (EC 1.2.1.72), encoded by WP_021761281.1.
- 4-Phospho-D-erythronate + NAD+ <-> H+ + NADH + 2-Oxo-3-hydroxy-4-phosphobutanoate in the cytosol. Erythronate 4-phosphate (4per) dehydrogenase (EC 1.1.1.290), no gene assigned.
- FAD + H+ + NADH -> FADH2 + NAD+ in the cytosol. FAD reductase (EC 1.5.1.45), encoded by WP_021761317.1.
- ATP + GDP -> AMP + H+ + Guanosine 3',5'-bis(diphosphate) in the cytosol. GDP diphosphokinase (EC 2.7.6.5), encoded by WP_021761436.1.
- H2O + Guanosine 3',5'-bis(diphosphate) -> GDP + Diphosphate in the cytosol. Guanosine-3',5'-bis(diphosphate) 3'-diphosphatase (EC 3.1.7.2), encoded by WP_021761819.1.
- Oxidized glutathione + H+ + NADPH <-> 2 Reduced glutathione + NADP+ in the cytosol. Glutathione oxidoreductase (EC 1.8.1.7), encoded by WP_021760865.1 or WP_081696770.1.
- GTP + H2O -> 2-Amino-4-hydroxy-6-(erythro-1,2,3-trihydroxypropyl)dihydropteridine triphosphate + Formate + H+ in the cytosol. GTP cyclohydrolase I (EC 3.5.4.16), encoded by WP_081696778.1.
- 2-Amino-4-hydroxy-6-(erythro-1,2,3-trihydroxypropyl)dihydropteridine triphosphate + H2O -> Dihydroneopterin monophosphate + H+ + Diphosphate in the cytosol. Dihydroneopterin triphosphate pyrophosphatase (EC 3.6.1.67), encoded by WP_027192729.1 or WP_027192830.1.
- Dihydroneopterin monophosphate + H2O -> Dihydroneopterin + Phosphate in the cytosol. Dihydroneopterin monophosphate dephosphorylase (EC 3.6.1.-), encoded by WP_027192729.1.
- Dihydroneopterin <-> 6-hydroxymethyl dihydropterin + Glycolaldehyde in the cytosol. Dihydroneopterin aldolase reversible (EC 4.1.2.25), encoded by WP_021760977.1.
- 6-hydroxymethyl dihydropterin + ATP -> 6-hydroxymethyl-dihydropterin pyrophosphate + AMP + H+ in the cytosol. 6-hydroxymethyl-dihydropterin pyrophosphokinase (EC 2.7.6.3), encoded by WP_021760979.1.
- GTP + 3 H2O -> 2,5-Diamino-6-(ribosylamino)-4-(3H)-pyrimidinone 5'-phosphate + Formate + 2 H+ + Diphosphate in the cytosol. GTP cyclohydrolase II (25drapp) (EC 3.5.4.25), encoded by WP_021760559.1.
- 2,5-Diamino-6-(ribosylamino)-4-(3H)-pyrimidinone 5'-phosphate + H+ + H2O -> 5-Amino-6-(5'-phosphoribosylamino)uracil + Ammonium in the cytosol. Diaminohydroxyphosphoribosylaminopryrimidine deaminase (25drapp) (EC 3.5.4.26), encoded by WP_021760563.1.
- 5-Amino-6-(5'-phosphoribosylamino)uracil + H+ + NADPH -> 5-Amino-6-(5'-phosphoribitylamino)uracil + NADP+ in the cytosol. 5-amino-6-(5-phosphoribosylamino)uracil reductase (EC 1.1.1.193), encoded by WP_021760563.1.
- 5-Amino-6-(5'-phosphoribitylamino)uracil + H2O -> 4-(1-D-Ribitylamino)-5-aminouracil + Phosphate in the cytosol. Pyrimidine phosphatase (EC 3.1.3.-), no gene assigned.
- ATP + GTP -> AMP + Guanosine 3'-diphosphate 5'-triphosphate + H+ in the cytosol. GTP diphosphokinase (EC 2.7.6.5), encoded by WP_021761436.1.
- Guanosine 3'-diphosphate 5'-triphosphate + H2O -> GTP + Diphosphate in the cytosol. Guanosine 3'-diphosphate 5'-triphosphate 3'-diphosphatase (EC 3.1.7.2), encoded by WP_021761819.1.
- 4-Methyl-5-(2-hydroxyethyl)-thiazole + ATP -> 4-Methyl-5-(2-phosphoethyl)-thiazole + ADP + H+ in the cytosol. Hydroxyethylthiazole kinase (EC 2.7.1.50), encoded by WP_021761317.1.
- 4-Amino-5-hydroxymethyl-2-methylpyrimidine + ATP -> 4-Amino-2-methyl-5-phosphomethylpyrimidine + ADP + H+ in the cytosol. Hydroxymethylpyrimidine kinase (ATP) (EC 2.7.1.49), encoded by WP_051286411.1.
- H+ + Octanoyl-ACP (n-C8:0ACP) -> Acyl carrier protein + Octanoate (protein bound) in the cytosol. Lipoyl(octanoyl) transferase, encoded by WP_021761867.1.
- 3-Methyl-2-oxobutanoate + H2O + 5,10-Methylenetetrahydrofolate -> 2-Dehydropantoate + 5,6,7,8-Tetrahydrofolate in the cytosol. 3-methyl-2-oxobutanoate hydroxymethyltransferase (EC 2.1.2.11), encoded by WP_021760019.1.
- 2-Dehydropantoate + H+ + NADPH -> NADP+ + (R)-Pantoate in the cytosol. 2-dehydropantoate 2-reductase (EC 1.1.1.169), encoded by WP_021762314.1.
- H2O + NAD+ -> AMP + 2 H+ + NMN in the cytosol. NAD diphosphatase (EC 3.6.1.9), encoded by WP_021761544.1.
- ATP + NAD+ -> ADP + H+ + NADP+ in the cytosol. NAD kinase (EC 2.7.1.23), encoded by WP_081696833.1.
- H2O + Nicotinamide -> Nicotinate + Ammonium in the cytosol. Nicotinamidase (EC 3.5.1.19), encoded by WP_021761378.1.